A KEGG organism pathway
Organism: Nitrosococcus watsonii (Prokaryotes > Bacteria > other Gammaproteobacteria > Nitrosococcus)
Projected from a reference pathway through KEGG orthologs, so not all of it need apply to this organism.

Reactions
* Propenoyl-CoA <=> 3-Hydroxypropionyl-CoA. 3-Hydroxypropionyl-CoA <=> Propenoyl-CoA + H2O (R03045, EC 4.2.1.17). Catalysed by 3-hydroxyacyl-CoA dehydrogenase / enoyl-CoA hydratase / 3-hydroxybutyryl-CoA epimerase: Nwat_1383, Nwat_2284.
* beta-Alanine => Pantothenate. ATP + (R)-Pantoate + beta-Alanine <=> AMP + Diphosphate + Pantothenate (R02473, EC 6.3.2.1). Catalysed by pantoate--beta-alanine ligase: Nwat_0753.
* 3-Ureidopropionate <=> beta-Alanine. 3-Ureidopropionate + H2O <=> beta-Alanine + CO2 + Ammonia (R00905, EC 3.5.1.6). Catalysed by beta-ureidopropionase / N-carbamoyl-L-amino-acid hydrolase: Nwat_2327.
* 3-Aminopropanal => beta-Alanine. 3-Aminopropanal + NAD+ + H2O <=> beta-Alanine + NADH + H+ (R00904, EC 1.2.1.3). Catalysed by aldehyde dehydrogenase (NAD+): Nwat_0513, Nwat_1262, Nwat_1444.
* 4-Aminobutyraldehyde => 4-Aminobutanoate. 4-Aminobutyraldehyde + NAD+ + H2O <=> 4-Aminobutanoate + NADH + H+ (R02549, EC 1.2.1.3). Catalysed by aldehyde dehydrogenase (NAD+): Nwat_0513, Nwat_1262, Nwat_1444.

The pathway described above: beta-Alanine metabolism - Nitrosococcus watsonii
KEGG pathway nwa00410
Class: Metabolism > Metabolism of other amino acids
